superpathway of sucrose and starch metabolism I (non-photosynthetic tissue)

Organism: Ricinus communis
Source: CastorbeanCyc enzyme list, placed on PMN pathways by enzyme name (computationally predicted pathway/genome database)

Identifier: PWYQT-4466
Sub-pathways: starch biosynthesis; sucrose degradation III (sucrose invertase)
Evidence in the reference record: computational

Steps:
1. α-D-glucose 6-phosphate <=> β-D-glucose 6-phosphate (EC 5.1.3.15; GLUCOSE-6-PHOSPHATE-1-EPIMERASE-RXN; spontaneous)
   enzyme: D-glucose 6-phosphate 1-epimerase, encoded by 27940.T000015, 29917.T000080, 29917.T000082, 30131.T000066, 29634.T000067, 30174.T000096, 30190.T000023, 30827.T000001
2. UDP-α-D-glucose + diphosphate <=> α-D-glucopyranose 1-phosphate + UTP + H+ (EC 2.7.7.64, 2.7.7.9; GLUC1PURIDYLTRANS-RXN)
   no enzyme is linked to this step in the database
[starch biosynthesis]
3. β-D-fructofuranose 6-phosphate <=> α-D-glucose 6-phosphate (EC 5.3.1.9; PGLUCISOM-RXN)
   enzyme: glucose-6-phosphate isomerase, encoded by 29908.T000287, 30170.T000437
4. D-glucopyranose 6-phosphate <=> α-D-glucopyranose 1-phosphate (EC 5.4.2.2; PHOSPHOGLUCMUT-RXN)
   enzyme: phosphoglucomutase, encoded by 30147.T000409, 29692.T000012, 29692.T000029, 32531.T000001, 32625.T000002, 27516.T000002
5. H+ + α-D-glucopyranose 1-phosphate + ATP => ADP-α-D-glucose + diphosphate (EC 2.7.7.27; GLUC1PADENYLTRANS-RXN)
   enzyme: glucose-1-phosphate adenylyltransferase, encoded by 28266.T000003, 30005.T000033, 30076.T000076, 30131.T000209, 30170.T000486, 29844.T000194
6. ADP-α-D-glucose + a (1→4)-α-D-glucan => ADP + a (1→4)-α-D-glucan (EC 2.4.1.21; GLYCOGENSYN-RXN)
   enzyme: glycogen synthase, encoded by 28179.T000019, 30005.T000067, 28838.T000012, 29693.T000090, 29842.T000085
7. a (1→4)-α-D-glucan => a (1,6)-α-D-glucosyl-(1,4)-α-glucan (EC 2.4.1.18; RXN-14371)
   enzyme: 1,4-alpha-glucan branching enzyme, encoded by 30170.T000771, 29762.T000014, 27496.T000002
8. n (1,6)-α-D-glucosyl-(1,4)-α-glucan + n H2O => n maltooligosaccharide + n (1,6)-α-D-glucosyl-(1,4)-α-glucan (EC 3.2.1.68; RXN-14380)
   enzyme: Isoamylase, encoded by 29908.T000140, 28153.T000016, 29776.T000022
9. n (1,6)-α-D-glucosyl-(1,4)-α-glucan => n amylopectin (RXN-14374; location: chloroplast stroma)
   no enzyme is linked to this step in the database
10. ADP-α-D-glucose + n (1→4)-α-D-glucan => ADP + n α-amylose (EC 2.4.1.242; RXN-14378)
   no enzyme is linked to this step in the database
   follows step 6
11. n α-amylose => n amylopectin (EC 2.4.1.18; RXN-14372)
   no enzyme is linked to this step in the database
12. n amylopectin + α-amylose => n starch (RXN-14373)
   no enzyme is linked to this step in the database
   follows step 10, 9
[sucrose degradation III (sucrose invertase)]
13. sucrose + H2O => β-D-fructofuranose + D-glucopyranose (EC 3.2.1.26, 3.2.1.48; 3.2.1.48-RXN)
   no enzyme is linked to this step in the database
14. D-glucopyranose + ATP => D-glucopyranose 6-phosphate + ADP + H+ (EC 2.7.1.1, 2.7.1.2; GLUCOKIN-RXN)
   enzyme: hexokinase, encoded by 29912.T000163, 28179.T000025, 30146.T000078, 30169.T000260, 30170.T000588, 27622.T000004
15. β-D-fructofuranose + ATP => H+ + β-D-fructofuranose 6-phosphate + ADP (EC 2.7.1.4; FRUCTOKINASE-RXN)
   enzyme: fructokinase, encoded by 27798.T000019, 29912.T000163, 53810.T000001, 28179.T000025, 28609.T000009, 29569.T000007, 30147.T000407, 30169.T000260, 30174.T000332, 30174.T000486, 30204.T000028, 29883.T000068
   follows step 13

Genes (48): 27940.T000015, 29917.T000080, 29917.T000082, 30131.T000066, 29634.T000067, 30174.T000096, 30190.T000023, 30827.T000001, 29908.T000287, 30170.T000437, 30147.T000409, 29692.T000012, 29692.T000029, 32531.T000001, 32625.T000002, 27516.T000002, 28266.T000003, 30005.T000033, 30076.T000076, 30131.T000209, 30170.T000486, 29844.T000194, 28179.T000019, 30005.T000067, 28838.T000012, 29693.T000090, 29842.T000085, 30170.T000771, 29762.T000014, 27496.T000002, 29908.T000140, 28153.T000016, 29776.T000022, 29912.T000163, 28179.T000025, 30146.T000078, 30169.T000260, 30170.T000588, 27622.T000004, 27798.T000019, 53810.T000001, 28609.T000009, 29569.T000007, 30147.T000407, 30174.T000332, 30174.T000486, 30204.T000028, 29883.T000068
